Organism: Kalanchoe laxiflora
Source: KlaxifloraCyc enzyme list, placed on PMN pathways by enzyme name (computationally predicted pathway/genome database)

Reactions in order:
1. 2 ATP + L-glutamine + hydrogen carbonate + H2O => L-glutamate + carbamoyl phosphate + 2 ADP + phosphate + 2 H+ (EC 6.3.5.5)
   enzyme: carbamoyl phosphate synthetase, encoded by Kalax.0045s0125, Kalax.0872s0018, Kalax.0032s0149, Kalax.0014s0196, Kalax.0393s0002, Kalax.0394s0008, Kalax.0109s0037, Kalax.0055s0136, Kalax.0210s0043
2. L-aspartate + carbamoyl phosphate => H+ + N-carbamoyl-L-aspartate + phosphate (EC 2.1.3.2)
   enzyme: aspartate carbamoyltransferase, encoded by Kalax.0093s0040
3. H+ + N-carbamoyl-L-aspartate => (S)-dihydroorotate + H2O (EC 3.5.2.3)
   enzyme: dihydroorotase, encoded by Kalax.0431s0020, Kalax.0261s0006
4. an electron-transfer quinone + (S)-dihydroorotate [in] => an electron-transfer quinol + orotate [in] (EC 1.3.5.2; location: inner membrane (sensu Gram-negative Bacteria))
   enzyme: dihydroorotate dehydrogenase, encoded by Kalax.0100s0016, Kalax.0308s0037, Kalax.0644s0020
5. 5-phospho-α-D-ribose 1-diphosphate + orotate => orotidine 5'-phosphate + diphosphate (EC 2.4.2.10)
   enzyme: orotate phosphoribosyltransferase, encoded by Kalax.0024s0127, Kalax.0899s0010, Kalax.0090s0053, Kalax.0399s0018
6. orotidine 5'-phosphate + H+ => UMP + CO2 (EC 4.1.1.23)
   enzyme: orotidine-5'-phosphate decarboxylase, encoded by Kalax.0024s0127, Kalax.0899s0010, Kalax.0090s0053, Kalax.0399s0018

Genes (19): Kalax.0045s0125, Kalax.0872s0018, Kalax.0032s0149, Kalax.0014s0196, Kalax.0393s0002, Kalax.0394s0008, Kalax.0109s0037, Kalax.0055s0136, Kalax.0210s0043, Kalax.0093s0040, Kalax.0431s0020, Kalax.0261s0006, Kalax.0100s0016, Kalax.0308s0037, Kalax.0644s0020, Kalax.0024s0127, Kalax.0899s0010, Kalax.0090s0053, Kalax.0399s0018

This is the pathway UMP biosynthesis I

Identifier: PWY-5686
Synonyms: uridine-5'-phosphate biosynthesis I; de novo biosynthesis of uridine-5'-phosphate I; de novo biosynthesis of uridine-5'-monophosphate I
Pathway class: UMP Biosynthesis
Part of: superpathway of pyrimidine deoxyribonucleotides de novo biosynthesis; superpathway of pyrimidine ribonucleotides de novo biosynthesis
Linked pathways: UMP -> UTP and CTP de novo biosynthesis; L-aspartate -> L-aspartate biosynthesis; L-glutamine -> L-glutamine biosynthesis I
Evidence in the reference record: experimental

Summary (from the reference record of this pathway):
General background: Besides purines (see superpathway of purine nucleotides de novo biosynthesis I) pyrimidines represent the other class of nucleotides found in all living organisms. Pyrimidines belong to the most important cellular components involved in growth, development and reproduction of plants as well as a large number of essential metabolic progressions such as interconversions from sugar to polysaccharides to glycoproteins and phospholipids [PMID 12369616] [PMID 14977572] [PMID 16024685] [PMID 16669783]. The de novo biosynthesis of pyrimidine nucleotide (this pathway) appears to be one of the most ancient biochemical pathways as it is evolutionary conserved in all species. Although the enzymatic steps in this pathway are conserved throughout all living beings some differences in the enzymes are perceptible between plants and other organisms. While in plants the first three steps are catalyzed by three different proteins such as in bacteria mammals proceed via one multifunctional protein, i.e. CAD (Carbamoylphosphate/synthase-Aspartate/transcarbamoylase-Dihydroorotase) [PMID 8619816]. But then, the last two steps of the pathway are carried out by a bi-functional enzyme in plants and mammals (UMP synthetase) [PMID 2876681] [PMID 9490773] whereas bacteria express two separate proteins for that purpose. Insofar, the plant pathway in terms of enzymes resembles a chimera between prokaryotes and other eukaryotic organisms. All the enzymatic steps but one takes place in the chloroplast [PMID 16664505]. The one exception is the reaction catalyzed by dihydroorotate dehydrogenase, forming orotate (OA) from dihydroorotate (DHO) that has been found to occur in the mitochondria. Therefore the de novo pyrimidine biosynthesis pathway is distributed between two different subcellular locations implying the involvement of transporters. These transporters have to organize the transport of DHO into and OR out of the mitochondria to provide the UMP synthase with the substrate for the final reaction that forms UMP. So far, none of those transporters have been identified yet but recent research concerning a large family of nucleoside transporters in Arabidopsis thaliana indicate that some of them may be functional complementary to transporters involved in yeast pyrimidine metabolism such as the yeast uracil permease [PMID 12810710]. About the pathway: The de novo pyrimidine nucleotide biosynthetic pathway comprises of six enzymatic steps converting carbamoyl phosphate (CP), aspartate and 5-phosphoribosyl-1-pyrophosphate (PRPP) to the first pyrimidin, i.e. uridine-5'-monophosphate (UMP). The first enzyme, carbamoylphosphate synthase (CPSase) forms carbamoyl-phosphate which is not only an intermediate of pyrimidine synthesis but also a precursor for arginine biosynthesis I (via L-ornithine). The CPAse in plants consists of two subunits which are encoded by different genes. The small subunit (CarA - At3g27740) of CPAse exhibits glutamine amidotransferase activity (EC 6.3.5.5) whereas the large subunit (CarB - At1g29900) catalyzes the CPAse reaction (see ammonium + CO2 + 2 ATP + H2O → carbamoyl-phosphate + 2 ADP + phosphate + 3 H+) and is discussed as having regulatory properties. However, the enzyme has not yet been isolated and functionally characterized in Arabidosis. The next step catalyzed by aspartate transcarbamoylase (ATCase) condensates CP with aspartate and forms carbamoylaspartate (CA) [PMID 8041358] which is cyclizised in the following reaction top form the pyrimidine ring in dihydroorotate. The cDNA of Arabidopsis thaliana encoding for the corresponding enzyme, i.e. dihydroorotase has been isolated but remains to be characterized. The dihydroorotic dehydrogenase, the enzyme oxidizing dihydroorotate to yield orotate has been identified in Arabidopsis by functional complementation of auxotrophic yeast mutants [PMID 1303803] and its purified form shown to be structurally and biochemically different from the corresponding animal enzyme [PMID 12372626]. The final two steps, the condensation of orotate with PRPP forming orotidine 5'-monophosphate (OMP) followed by the decarboylation or OMP to finally form UMP is carried out by the bi-functional UMP synthase. The gene encoding this enzyme merges orotate phosphoribosyltransferase activity (5'-domain) and orotidylate decarboxylase acitivity (3'-domain) which has been shown by functional complementation in yeast mutants deficient in either one of those activities [PMID 8041358]. This step is considered as the rate-limiting step of the overall de novo biosynthesis of pyrimidine nucleotides [PMID 9490773].
